Starch biosynthesis

Organism: Triticum urartu
Source: Plant Reactome R-TUR-1119477; GO: starch biosynthetic process (GO:0019252)

Inferred computationally, by protein orthology, from the curated rice pathway; names of forms and residue numbers follow that pathway's proteins.

Parent pathway: Carbohydrate metabolism; Root gravitropism; Regulatory network of nutrient accumulation

Steps, following the curated links (steps without a link are placed after those that make their inputs):

Reaction 1: Glucose-6-phosphate isomerase
Reaction: Fru(6)P => G6P
Takes place in: cytosol
Where:
  Fru(6)P = beta-D-fructofuranose 6-phosphate(2-)
  G6P = alpha-D-glucose 6-phosphate(2-)

Reaction 2: Glucose-6-phosphate/phosphate transport
Reaction: G6P [cytosol] => G6P [amyloplast]
Enzyme or catalyst: OsGPT [amyloplast], glucose-6-phosphate transmembrane transporter activity
Where:
  OsGPT = any of LOC125525894, LOC125536816

Reaction 3: Phosphoglucomutase
Reaction: G6P => G1P
Takes place in: cytosol
Enzyme or catalyst: TuG1812S0003369300.01, phosphoglucomutase activity (EC 5.4.2.2)
Where:
  G1P = alpha-D-glucose 1-phosphate(2-)
Follows, from another pathway: UTP--glucose-1-phosphate uridylyltransferase (in Galactose degradation II)
Next: step 4
Leads on, in another pathway, to: UTP--glucose-1-phosphate uridylyltransferase (in Galactose degradation II); alpha-D-glucose 6-phosphate <=> fructose-6-phosphate [cytosol] (in Cytosolic glycolysis); UTP--glucose-1-phosphate uridylyltransferase (in Sucrose biosynthesis)

Reaction 4: ADP-glucose pyrophosphorylase (AGPase)
Reaction: G1P + H+ + ATP => ADP-D-glucose + PPi
Takes place in: cytosol
Enzyme or catalyst: AGPase-cytosolic, glucose-1-phosphate adenylyltransferase activity (EC 2.7.7.27)
Where:
  ADP-D-glucose = ADP alpha-D-glucoside
  AGPase-cytosolic = complex of 2 Ghost homologue of AGPL2, 2 LOC125518526

Reaction 5: Transport of ADP-glucose
Reaction: ADP-D-glucose [cytosol] => ADP-alpha-D-glucose [amyloplast]
Where:
  ADP-alpha-D-glucose = ADP alpha-D-glucoside

Reaction 6: Starch synthase (amyloplast)
Reaction: ADP-alpha-D-glucose + (1,4-alpha-glycosyl)n => (1,4-alpha-glycosyl)n + ADP + H+
Takes place in: amyloplast
Enzyme or catalyst: soluble Starch Synthase (SSs), alpha-1,4-glucan glucosyltransferase (ADP-glucose donor) activity (EC 2.4.1.21)
Inhibited by: LOC125545328
Where:
  (1,4-alpha-glycosyl)n = (1->4)-alpha-D-glucan
  soluble Starch Synthase (SSs) = any of TuG1812G0200005168.01, LOC125554451, SS4, TuG1812S0003125900.01, soluble Starch Synthase (SSIIIA/SSIII-2) (LOC125550164), soluble Starch Synthase (SSII-3/SSIIa) (LOC125522385), soluble Starch Synthase (SSII-2/SSIIb) (LOC125514636)
Next: step 7

Reaction 7: Amylopectin formation is catalyzed by the starch branching enzyme (SBE), starch de-branching (DBE) enzymes/Isoamylase (ISA), and pullulanase.
Reaction: (1,4-alpha-glycosyl)n => amylopectin
Takes place in: amyloplast
Enzyme or catalyst: SBE and DBE enzymes, 1,4-alpha-glucan branching enzyme activity (EC 2.4.1.18)
Where:
  SBE and DBE enzymes = any of LOC125538390, EMB2729, Homologues of SBE1, ISA1, ISA2 (DBE1), LDA
  Homologues of SBE1 = any of SBE1 (LOC125525763), SBE1 (LOC125520154), SBE1 (LOC125522088), SBE1 (LOC125530593)

Reaction 8: Amylose biosynthesis by Granule-Bound Starch Synthase (GBSS)
Reaction: ADP-alpha-D-glucose + (1,4-alpha-glycosyl)n => amylose + ADP + H+
Takes place in: amyloplast
Enzyme or catalyst: granule-bound Starch Synthase (GBSS), alpha-1,4-glucan glucosyltransferase (ADP-glucose donor) activity (EC 2.4.1.21)
Where:
  granule-bound Starch Synthase (GBSS) = any of granule-bound starch synthase 1 (GBSSI, or Waxy) (LOC125524718), LOC125539071

Reaction 9: Phosphoglucomutase (plastid stroma)
Reaction: G6P => G1P
Takes place in: amyloplast
Enzyme or catalyst: phosphoglucomutase, phosphoglucomutase activity (EC 5.4.2.2)
Where:
  phosphoglucomutase = any of LOC125520471, LOC125508274
Follows, from another pathway: UTP--glucose-1-phosphate uridylyltransferase (in Galactose degradation II)

Reaction 10: Transport of ADP from amyloplast to cytosol
Reaction: ADP [amyloplast] => ADP [cytosol]
Enzyme or catalyst: LOC125515846 [amyloplast], purine nucleotide-sugar transmembrane transporter activity

Members (26): DBE1, EMB2729, ISA1, LDA, LOC125508274, LOC125514636, LOC125515846, LOC125518526, LOC125520154, LOC125520471, LOC125522088, LOC125522385, LOC125524718, LOC125525763, LOC125525894, LOC125530593, LOC125536816, LOC125538390, LOC125539071, LOC125545328, LOC125550164, LOC125554451, SS4, TuG1812G0200005168.01, TuG1812S0003125900.01, TuG1812S0003369300.01